Fructose and mannose metabolism - Kitasatospora hibisci
KEGG pathway knb00051
Organism: Kitasatospora hibisci (Prokaryotes > Bacteria > Actinomycetota > Kitasatospora)
Genes are placed on KEGG's reference pathway by orthology. The organism may not use every step.
Only part of this genome's gene assignments is listed here.
Class: Metabolism > Carbohydrate metabolism

[Reactions]
* D-Fructose 6-phosphate <=> D-Mannose 6-phosphate. D-Mannose 6-phosphate <=> D-Fructose 6-phosphate (R00772, EC 5.3.1.8). Catalysed by mannose-6-phosphate isomerase: manA (ACF9IK_17830).
* D-Fructose => D-Fructose 6-phosphate. ATP + D-Fructose <=> ADP + D-Fructose 6-phosphate (R00760, EC 2.7.1.4). Catalysed by fructokinase: ACF9IK_33700.
* D-Fructose 1,6-bisphosphate => D-Fructose 6-phosphate. D-Fructose 1,6-bisphosphate + H2O <=> D-Fructose 6-phosphate + Orthophosphate (R00762, EC 3.1.3.11). Catalysed by fructose-1,6-bisphosphatase II: glpX (ACF9IK_14075).
* D-Fructose 1,6-bisphosphate <=> D-Glyceraldehyde 3-phosphate. D-Fructose 1,6-bisphosphate <=> Glycerone phosphate + D-Glyceraldehyde 3-phosphate (R01068, EC 4.1.2.13). Catalysed by fructose-bisphosphate aldolase, class II: fbaA (ACF9IK_18060).
* D-Glyceraldehyde 3-phosphate <=> Glycerone phosphate (R01015, EC 5.3.1.1). Catalysed by triosephosphate isomerase (TIM): tpiA (ACF9IK_10610).
* D-Fructose 1-phosphate <=> Glycerone phosphate + D-Glyceraldehyde (R02568, EC 4.1.2.13). Catalysed by fructose-bisphosphate aldolase, class II: fbaA.
* D-Allose 6-phosphate <=> D-Allulose 6-phosphate (R09030, EC 5.3.1.6). Catalysed by ribose 5-phosphate isomerase B: ACF9IK_24175.

[Modules complete in this genome]
* GDP-Man biosynthesis, Fru-6P => GDP-Man (M01000)
